Pyridoxine 5'-phosphate biosynthesis in Brevundimonas variabilis

Class: Cofactor biosynthesis. Proteins placed by automatic annotation (unreviewed entries).

Sub-pathway: pyridoxine 5'-phosphate from D-erythrose 4-phosphate
Step 4 of 5: 4-hydroxythreonine-4-phosphate dehydrogenase (EC 1.1.1.262). Genes: pdxA (GGR13_001545, A0A7W9FE03)
  4-(phosphooxy)-L-threonine + NAD(+) = 3-amino-2-oxopropyl phosphate + CO2 + NADH [RHEA:32275]
Step 5 of 5: pyridoxine 5'-phosphate synthase (EC 2.6.99.2). Genes: pdxJ (GGR13_001408, A0A7W9CHN2)
  3-amino-2-oxopropyl phosphate + 1-deoxy-D-xylulose 5-phosphate = pyridoxine 5'-phosphate + phosphate + 2 H2O + H(+) [RHEA:15265]
